EMBL GEMs Leptolinea tardivitalis YMTK 2: Pyrimidine metabolism
Organism: Leptolinea tardivitalis YMTK 2
5 reactions and 5 genes.
The model file names no subsystems; reactions are grouped by the subsystem or pathway that their identifiers have in BiGG, VMH, KEGG or MetaCyc, so a group may be only a fragment of its pathway.

reaction | equation | compartment | EC | gene rule | PMID
DCTPD2: DCTP deaminase | CTP + H+ + H2O -> Ammonium + UTP | cytosol | 3.5.4.13 | WP_062420441.1 | -
PYNP1: Pyrimidine-nucleoside phosphorylase (cytosine) | Cytosine + Alpha-D-Ribose 1-phosphate -> Cytidine + Phosphate | cytosol | 2.4.2.2 | WP_062420290.1 | -
ITCY: ITP:cytidine 5'-phosphotransferase | Cytidine + ITP -> CMP + H+ + IDP | cytosol | 2.7.1.48 | WP_062421076.1 | -
PYK5: Pyruvate kinase(5) | H+ + IDP + Phosphoenolpyruvate -> ITP + Pyruvate | cytosol | 2.7.1.40 | WP_081420036.1 | -
URIK3: Uridine kinase (ITP:Uridine) | ITP + Uridine -> H+ + IDP + UMP | cytosol | 2.7.1.48 | WP_062420870.1 or WP_062421076.1 | -